A KEGG organism pathway
Organism: Candidatus Profftia tarda (Prokaryotes > Bacteria > Enterobacteria > Profftia)
Genes are placed on KEGG's reference pathway by orthology. The organism may not use every step.
Only part of this genome's gene assignments is listed here.

Genes
  ligA (PROFFT_A_03820): DNA ligase (NAD+) [K01972; EC 6.5.1.2]
  polA (PROFFT_A_06650): DNA polymerase I [K02335; EC 2.7.7.7]
  uvrD (PROFFT_A_01320): ATP-dependent DNA helicase UvrD/PcrA/SRS2 [K03657; EC 5.6.2.4]
  mfd (PROFFT_A_01850): transcription-repair coupling factor (superfamily II helicase) [K03723; EC 5.6.2.4]

Name of this pathway: Nucleotide excision repair - Candidatus Profftia tarda
KEGG pathway ptf03420
Class: Genetic Information Processing > Replication and repair
